One subsystem of EMBL GEMs Mycobacterium minnesotense DSM 45633, a genome-scale metabolic model of Mycobacterium minnesotense DSM 45633: 11 reactions and 9 genes.
The model file names no subsystems; reactions are grouped by the subsystem or pathway that their identifiers have in BiGG, VMH, KEGG or MetaCyc, so a group may be only a fragment of its pathway.

reaction | equation | compartment | EC | gene rule | PMID
Palmitoyl CoA desaturase  n C160CoA   n C161CoA | H+ + Nicotinamide adenine dinucleotide phosphate - reduced + O2 + Palmitoyl-CoA (n-C16:0CoA) => 2 H2O + Hexadecenoyl-CoA (n-C16:1CoA) + Nicotinamide adenine dinucleotide phosphate | cytosol | 1.14.19.1 | WP_083027580.1 | -
Stearoyl CoA desaturase  n C180CoA   n C181CoA | H+ + Nicotinamide adenine dinucleotide phosphate - reduced + O2 + Stearoyl-CoA (n-C18:0CoA) => 2 H2O + Nicotinamide adenine dinucleotide phosphate + Octadecenoyl-CoA (n-C18:1CoA) | cytosol | 1.14.19.1 | WP_083026961.1 or WP_083027031.1 | -
FAO10 | ATP + 9 Coenzyme A + 7 Flavin adenine dinucleotide oxidized + 8 H2O + 8 Nicotinamide adenine dinucleotide + Octadecenoate (n-C18:1) => 9 Acetyl-CoA + AMP + 7 Flavin adenine dinucleotide reduced + 8 H+ + 8 Nicotinamide adenine dinucleotide - reduced + Diphosphate | cytosol | - | WP_083022658.1 and WP_083027616.1 and WP_083027743.1 and WP_083027744.1 | -
FAO11 | ATP + 8 Coenzyme A + 6 Flavin adenine dinucleotide oxidized + 7 H2O + Hexadecenoate (n-C16:1) + 7 Nicotinamide adenine dinucleotide => 8 Acetyl-CoA + AMP + 6 Flavin adenine dinucleotide reduced + 7 H+ + 7 Nicotinamide adenine dinucleotide - reduced + Diphosphate | cytosol | - | WP_083022658.1 and WP_083027616.1 and WP_083027743.1 and WP_083027744.1 | -
Fatty acid oxidation (n-C16:0) | ATP + 8 Coenzyme A + 7 Flavin adenine dinucleotide oxidized + 7 H2O + Hexadecanoate (n-C16:0) + 7 Nicotinamide adenine dinucleotide => 8 Acetyl-CoA + AMP + 7 Flavin adenine dinucleotide reduced + 7 H+ + 7 Nicotinamide adenine dinucleotide - reduced + Diphosphate | cytosol | - | WP_083022658.1 and WP_083027616.1 and WP_083027743.1 and WP_083027744.1 | -
Fatty acid oxidation (octadecanoate) | ATP + 9 Coenzyme A + 8 Flavin adenine dinucleotide oxidized + 8 H2O + 8 Nicotinamide adenine dinucleotide + Octadecanoate (n-C18:0) => 9 Acetyl-CoA + AMP + 8 Flavin adenine dinucleotide reduced + 8 H+ + 8 Nicotinamide adenine dinucleotide - reduced + Diphosphate | cytosol | - | WP_083022658.1 and WP_083027616.1 and WP_083027743.1 and WP_083027744.1 | -
Fatty acid synthase  n C140 | Dodecanoate (n-C12:0) + 3 H+ + Malonyl-CoA + 2 Nicotinamide adenine dinucleotide phosphate - reduced => CO2 + Coenzyme A + H2O + 2 Nicotinamide adenine dinucleotide phosphate + Tetradecanoate (n-C14:0) | cytosol | 2.3.1.85 | WP_083022609.1 | -
Fatty acid oxidation (tetradecanoate) | ATP + 7 Coenzyme A + 6 Flavin adenine dinucleotide oxidized + 6 H2O + 6 Nicotinamide adenine dinucleotide + Tetradecanoate (n-C14:0) => 7 Acetyl-CoA + AMP + 6 Flavin adenine dinucleotide reduced + 6 H+ + 6 Nicotinamide adenine dinucleotide - reduced + Diphosphate | cytosol | - | WP_083022658.1 and WP_083027616.1 and WP_083027743.1 and WP_083027744.1 | -
FAS200 | 3 H+ + Malonyl-CoA + 2 Nicotinamide adenine dinucleotide phosphate - reduced + Octadecanoate (n-C18:0) => CO2 + Coenzyme A + H2O + 2 Nicotinamide adenine dinucleotide phosphate + Arachidic acid | cytosol | - | - | -
Malonyl-CoA Decarboxylase cytoplasmic | H+ + Malonyl-CoA => Acetyl-CoA + CO2 | cytosol | 4.1.1.9 | WP_083022338.1 | -
PLCD | H2O + Phosphatidyl 1D myo inositol => 1,2-Diacyl-sn-glycerol (dihexadecanoyl, n-C16:0) + H+ + 1D-myo-Inositol 1-phosphate | cytosol | - | - | -

Subsystem: Fatty Acid Metabolism